Glycolysis in Alkaliflexus Ai-910

Genome GCF_023674465.1 (Bacteroidota); 11 of 18 orthologous groups present.

- Pgi, Glucose-6-phosphate isomerase (COG0166; EC 5.3.1.9): M9189_RS01050 (WP_250724057.1, 448 aa)
- PfkA, 6-phosphofructokinase, ATP- or PPi-dependent (COG0205; EC 2.7.1.11;EC 2.7.1.90): M9189_RS00285 (WP_250723908.1, 342 aa), M9189_RS01715 (WP_250724188.1, 327 aa), M9189_RS06790 (WP_250721933.1, 549 aa)
- RbsK, 6-phosphofructokinase, ribokinase family (COG0524; EC 2.7.1.11): M9189_RS00185 (WP_250723878.1, 327 aa), M9189_RS09980 (WP_250722860.1, 345 aa), M9189_RS09990 (WP_250722864.1, 359 aa)
- Fba, Fructose bisphosphate aldolase, class II (COG0191; EC 4.1.2.13): M9189_RS08925 (WP_250722478.1, 331 aa)
- TpiA, Triosephosphate isomerase (COG0149; EC 5.3.1.1): M9189_RS06545 (WP_250721886.1, 251 aa)
- GapA, Glyceraldehyde-3-phosphate dehydrogenase (COG0057; EC 1.2.1.12): M9189_RS10370 (WP_250723003.1, 337 aa)
- Pgk, 3-phosphoglycerate kinase (COG0126; EC 2.7.2.3): M9189_RS12225 (WP_250723609.1, 419 aa)
- GpmI, Phosphoglycerate mutase, BPG-independent (COG0696; EC 5.4.2.12): M9189_RS11115 (WP_250723264.1, 508 aa)
- ApgM, Phosphoglycerate mutase, BPG-independent, archaeal type (COG3635; EC 5.4.2.12): M9189_RS07275 (WP_250722025.1, 402 aa)
- Eno, Enolase (COG0148; EC 4.2.1.11): M9189_RS02815 (WP_250724426.1, 434 aa)
- PykF, Pyruvate kinase (COG0469; EC 2.7.1.40): M9189_RS06595 (WP_250721894.1, 476 aa)
Not found in this genome: Glk (COG0837), Hxk (COG5026), OxdD (COG2140), Pfk2 (COG4809), Fba1 (COG3588), FbaB (COG1830), GpmA (COG0588)
